Pathway: Carbapenem biosynthesis - Leptospirillum sp. Group II
KEGG pathway leg00332
Organism: Leptospirillum sp. Group II (Prokaryotes > Bacteria > Nitrospirota > Leptospirillum)
Projected from a reference pathway through KEGG orthologs, so not all of it need apply to this organism.
Class: Metabolism > Biosynthesis of other secondary metabolites

Carbapenems are broad-spectrum beta-lactam antibiotics, which are often considered as the antibiotics of last resort. A naturally occurring carbapenem, thienamycin, was first discovered in Streptomyces cattleya. This diagram shows how a simple carbapenem, carbapenem-3-carboxylate, is synthesized from malonyl-CoA and pyrroline-5-carboxylate. For structurally complex carbapenems, such as thienamycin, olivanic acid, epi-thienamycin and carbapenems of the OA-6129 group, uncertainty remains about the mechanism and timing for the inversion of the C-5 carbapenam bridgehead, the desaturation of the C-2/C-3 bond and the attachment of the C-2 and C-6 side chains.

Reactions:
- L-Glutamate => L-Glutamyl 5-phosphate. ATP + L-Glutamate <=> ADP + L-Glutamyl 5-phosphate (R00239, EC 2.7.2.11). Catalysed by glutamate 5-kinase: ABH19_00605.
- L-Glutamyl 5-phosphate => L-Glutamate 5-semialdehyde. L-Glutamate 5-semialdehyde + Orthophosphate + NADP+ <=> L-Glutamyl 5-phosphate + NADPH + H+ (R03313, EC 1.2.1.41). Catalysed by glutamate-5-semialdehyde dehydrogenase: ABH19_00610.
